Redox homeostasis > ascorbate-based redox regulation > ascorbate metabolism > L-galactose biosynthesis pathway
Oryza sativa Kitaake, MapMan bin assignment (PLAZA 5.0)

Identifier: 10.5.6.1
Parent bin: Redox homeostasis > ascorbate-based redox regulation > ascorbate metabolism
Child terms with annotated genes: Redox homeostasis > ascorbate-based redox regulation > ascorbate metabolism > L-galactose biosynthesis pathway > phosphomannose isomerase (PMI) (3); Redox homeostasis > ascorbate-based redox regulation > ascorbate metabolism > L-galactose biosynthesis pathway > phosphomannomutase (PMM) (1); Redox homeostasis > ascorbate-based redox regulation > ascorbate metabolism > L-galactose biosynthesis pathway > GDP-D-mannose pyrophosphorylase (VTC1) (3); Redox homeostasis > ascorbate-based redox regulation > ascorbate metabolism > L-galactose biosynthesis pathway > GDP-D-mannose-epimerase (GME) (2); Redox homeostasis > ascorbate-based redox regulation > ascorbate metabolism > L-galactose biosynthesis pathway > GDP-L-galactose phosphorylase (VTC2/5) (2); Redox homeostasis > ascorbate-based redox regulation > ascorbate metabolism > L-galactose biosynthesis pathway > L-galactose-1-phosphate phosphatase (VTC4) (1); Redox homeostasis > ascorbate-based redox regulation > ascorbate metabolism > L-galactose biosynthesis pathway > L-galactose dehydrogenase (GalDH) (1); Redox homeostasis > ascorbate-based redox regulation > ascorbate metabolism > L-galactose biosynthesis pathway > L-galactono-1,4-lactone dehydrogenase (GLDH) (2)

Redox homeostasis > ascorbate-based redox regulation > ascorbate metabolism > L-galactose biosynthesis pathway > phosphomannose isomerase (PMI) (3):
OsKitaake09g086600 OsKitaake11g189300 OsKitaake01g019500

Redox homeostasis > ascorbate-based redox regulation > ascorbate metabolism > L-galactose biosynthesis pathway > phosphomannomutase (PMM) (1):
- OsKitaake04g313300

Redox homeostasis > ascorbate-based redox regulation > ascorbate metabolism > L-galactose biosynthesis pathway > GDP-D-mannose pyrophosphorylase (VTC1) (3):
OsKitaake03g124100 OsKitaake01g398700 OsKitaake08g078600

Redox homeostasis > ascorbate-based redox regulation > ascorbate metabolism > L-galactose biosynthesis pathway > GDP-D-mannose-epimerase (GME) (2):
OsKitaake10g097600, OsKitaake11g181500

Redox homeostasis > ascorbate-based redox regulation > ascorbate metabolism > L-galactose biosynthesis pathway > GDP-L-galactose phosphorylase (VTC2/5) (2):
- OsKitaake01g437100
- OsKitaake12g061300

Redox homeostasis > ascorbate-based redox regulation > ascorbate metabolism > L-galactose biosynthesis pathway > L-galactose-1-phosphate phosphatase (VTC4) (1):
- OsKitaake03g242900

Redox homeostasis > ascorbate-based redox regulation > ascorbate metabolism > L-galactose biosynthesis pathway > L-galactose dehydrogenase (GalDH) (1):
OsKitaake12g129200

Redox homeostasis > ascorbate-based redox regulation > ascorbate metabolism > L-galactose biosynthesis pathway > L-galactono-1,4-lactone dehydrogenase (GLDH) (2):
- OsKitaake11g027800
- OsKitaake12g031500
